Alternate Carbon Metabolism in Acidocella aminolytica 101 DSM 11237
Subsystem of EMBL GEMs Acidocella aminolytica 101 DSM 11237, a genome-scale metabolic model of Acidocella aminolytica 101 DSM 11237. It holds 77 reactions and 73 genes.
The model file names no subsystems; reactions are grouped by the subsystem or pathway that their identifiers have in BiGG, VMH, KEGG or MetaCyc, so a group may be only a fragment of its pathway.

1. S-Propane-1,2-diol facilitated transport (12PPDt)
   (S)-Propane-1,2-diol [extracellular space] <=> (S)-Propane-1,2-diol [cytosol]
   Genes: WP_083553822.1

2. Lacaldehyde reductase (S-propane-1,2-diol forming) (LCARS), EC 1.1.1.77
   H+ + L-Lactaldehyde + Nicotinamide adenine dinucleotide - reduced <=> (S)-Propane-1,2-diol + Nicotinamide adenine dinucleotide  (cytosol)
   Genes: WP_048879252.1

3. 2-dehydro-D-gluconate reductase (NADH) (2DGLCNRx)
   H+ + Nicotinamide adenine dinucleotide - reduced + 2-Dehydro-D-gluconate => D-Gluconate + Nicotinamide adenine dinucleotide  (cytosol)
   Genes: WP_048877197.1 or WP_048879945.1

4. 5-dehydro-D-gluconate reductase (5DGLCNR), EC 1.1.1.69
   5-Dehydro-D-gluconate + H+ + Nicotinamide adenine dinucleotide phosphate - reduced <=> D-Gluconate + Nicotinamide adenine dinucleotide phosphate  (cytosol)
   Genes: WP_048877621.1

5. Gluconokinase (GNK), EC 2.7.1.12
   ATP + D-Gluconate => 6-Phospho-D-gluconate + ADP + H+  (cytosol)
   Genes: WP_082075729.1

6. 2-dehydro-D-gluconate reductase (NADPH) (2DGLCNRy), EC 1.1.1.215
   H+ + Nicotinamide adenine dinucleotide phosphate - reduced + 2-Dehydro-D-gluconate => D-Gluconate + Nicotinamide adenine dinucleotide phosphate  (cytosol)
   Genes: WP_048877197.1 or WP_048879945.1

7. Arabinose-5-phosphate isomerase (A5PISO), EC 5.3.1.13
   D-Ribulose 5-phosphate <=> D-Arabinose 5-phosphate  (cytosol)
   Genes: WP_048877797.1

8. N-acetylmuramate 6-phosphate hydrolase (ACM6PH), EC 4.2.1.126
   N-acetylmuramate 6-phosphate + H2O => N-Acetyl-D-glucosamine 6-phosphate + D-Lactate  (cytosol)
   Genes: WP_048879825.1

9. N-acetylglucosamine-6-phosphate deacetylase (AGDC), EC 3.5.1.25
   N-Acetyl-D-glucosamine 6-phosphate + H2O => Acetate + D-Glucosamine 6-phosphate  (cytosol)

10. Alcohol dehydrogenase (methanol) (ALCD1), EC 1.1.1.244
   Methanol + Nicotinamide adenine dinucleotide <=> Formaldehyde + H+ + Nicotinamide adenine dinucleotide - reduced  (cytosol)
   Genes: WP_048877987.1

11. Alcohol dehydrogenase (glycerol) (ALCD19), EC 1.1.1.72
   D-Glyceraldehyde + H+ + Nicotinamide adenine dinucleotide - reduced <=> Glycerol + Nicotinamide adenine dinucleotide  (cytosol)
   Genes: WP_048878926.1 or WP_048879252.1

12. Alcohol dehydrogenase (butanol) (ALCD4), EC 1.1.1, 1.1.1.-
   Nicotinamide adenine dinucleotide + Butanol <=> Butanal + H+ + Nicotinamide adenine dinucleotide - reduced  (cytosol)
   Genes: WP_048879252.1

13. Aldehyde dehydrogenase (butanal, NAD) (ALDD4)
   Butanal + H2O + Nicotinamide adenine dinucleotide => Butyrate (n-C4:0) + 2 H+ + Nicotinamide adenine dinucleotide - reduced  (cytosol)
   Genes: WP_048877890.1 or WP_048878767.1

14. Aldehyde dehydrogenase (phenylacetaldehyde, NAD) (ALDD19xr), EC 1.2.1.5
   H2O + Nicotinamide adenine dinucleotide + Phenylacetaldehyde <=> 2 H+ + Nicotinamide adenine dinucleotide - reduced + Phenylacetic acid  (cytosol)
   Genes: WP_048880023.1

15. Aldehyde dehydrogenase (propanal, NADP) (ALDD3y)
   H2O + Nicotinamide adenine dinucleotide phosphate + Propanal => 2 H+ + Nicotinamide adenine dinucleotide phosphate - reduced + Propionate (n-C3:0)  (cytosol)
   Genes: WP_048878308.1

16. Acetate-CoA ligase (ADP-forming) (ACCOAL), EC 6.2.1.13
   ATP + Coenzyme A + Propionate (n-C3:0) => ADP + Phosphate + Propanoyl-CoA  (cytosol)
   Genes: WP_048878887.1

17. 2-methylcitrate synthase (MCITS), EC 2.3.3.5
   H2O + Oxaloacetate + Propanoyl-CoA => 2-Methylcitrate + Coenzyme A + H+  (cytosol)
   Genes: WP_048880560.1

18. 2-methylcitrate dehydratase (MCITD), EC 4.2.1.79
   2-Methylcitrate => Cis-2-Methylaconitate + H2O  (cytosol)

19. 2-methylisocitrate dehydratase (MICITDr), EC 4.2.1.99
   Cis-2-Methylaconitate + H2O <=> Methylisocitrate  (cytosol)
   Genes: WP_048879075.1 or WP_048879146.1

20. Methylisocitrate lyase (MCITL2), EC 4.1.3.30
   Methylisocitrate <=> Pyruvate + Succinate  (cytosol)
   Genes: WP_048880559.1

21. 2-dehydro-3-deoxy-6-phosphogalactonate aldolase (DDPGALA), EC 4.1.2.55
   2-Dehydro-3-deoxy-D-galactonate 6-phosphate <=> Glyceraldehyde 3-phosphate + Pyruvate  (cytosol)
   Genes: WP_048877619.1

22. Propanoyl-CoA: succinate CoA-transferase (PPCSCT), EC 2.8.3.1
   Propanoyl-CoA + Succinate => Propionate (n-C3:0) + Succinyl-CoA  (cytosol)
   Genes: WP_048879201.1

23. Propionate kinase (PPAKr), EC 2.7.2.15
   ADP + Propanoyl phosphate <=> ATP + Propionate (n-C3:0)  (cytosol)
   Genes: WP_048879737.1 or WP_073211072.1

24. Pyruvate synthase (POR3b)
   2-Oxobutanoate + Coenzyme A + Ferredoxin (oxidized form 4:2) <=> CO2 + H+ + Propanoyl-CoA + Ferredoxin (reduced form 4:2)  (cytosol)

25. Phosphate acetyltransferase (PTA2), EC 2.3.1.8
   Phosphate + Propanoyl-CoA => Coenzyme A + Propanoyl phosphate  (cytosol)

26. Allantoate amidohydrolase (ALLTAMH), EC 3.5.3.9
   Allantoate + 2 H+ + 2 H2O => CO2 + 2 Ammonium + (-)-Ureidoglycolate  (cytosol)
   Genes: WP_048878295.1

27. Altronate hydrolase (ALTRH), EC 4.2.1.7
   D-Altronate => 2-Dehydro-3-deoxy-D-gluconate + H2O  (cytosol)
   Genes: WP_048878283.1

28. L-fucose isomerase (ARABDI), EC 5.3.1.3
   D Arabinose <=> D-Ribulose  (cytosol)
   Genes: WP_048879228.1

29. Arginine deiminase (ARGDr), EC 3.5.3.6
   L-Arginine + H2O => L-Citrulline + Ammonium  (cytosol)
   Genes: WP_048880008.1

30. 3,5-cyclic-nucleotide phosphodiesterase (CDGUNPD)
   H2O + Cyclic diguanosine monophosphate => H+ + 5-Phosphoguanylyl(3->5)guanosine  (cytosol)
   Genes: WP_048877462.1 or WP_048878466.1 or WP_048879592.1 or WP_048879640.1 or WP_048880160.1 or WP_048880462.1 or WP_052948461.1

31. D(-)-tartrate dehydratase (DTARTD), EC 4.2.1.81
   D-tartrate => H2O + Oxaloacetate  (cytosol)
   Genes: WP_048880407.1

32. Beta-fructofuranosidase (FFSD), EC 3.2.1.26
   H2O + Sucrose 6-phosphate => D-Fructose + D-Glucose 6-phosphate  (cytosol)

33. Hexokinase (D-fructose:ATP) (HEX7), EC 2.7.1.4
   ATP + D-Fructose => ADP + D-Fructose 6-phosphate + H+  (cytosol)
   Genes: WP_048877616.1 or WP_048880319.1

34. Phosphoglucomutase (PGMT), EC 5.4.2.5
   D-Glucose 1-phosphate <=> D-Glucose 6-phosphate  (cytosol)
   Genes: WP_048878975.1 or WP_048879465.1

35. Alpha,alpha-trehalose-phosphate synthase (UDP-forming) (TRE6PS), EC 2.4.1.15
   D-Glucose 6-phosphate + UDPglucose => H+ + Alpha,alpha'-Trehalose 6-phosphate + UDP  (cytosol)
   Genes: WP_048879236.1

36. Trehalose-phosphatase (TRE6PP), EC 3.1.3.12
   H2O + Alpha,alpha'-Trehalose 6-phosphate => Phosphate + Trehalose  (cytosol)
   Genes: WP_048879236.1 or WP_073211072.1

37. Alpha,alpha-trehalase (TREH), EC 3.2.1.28
   H2O + Trehalose => 2 D-Glucose  (cytosol)

38. Formyl-CoA Transferase (FORCT), EC 2.8.3.16
   Formyl-CoA + Oxalate <=> Formate + Oxalyl-CoA  (cytosol)
   Genes: WP_082075565.1

39. Fructose-1-phosphate kinase (FRUK), EC 2.7.1.56
   ATP + D-Fructose 1-phosphate => ADP + D-Fructose 1,6-bisphosphate + H+  (cytosol)
   Genes: WP_048880043.1

40. Glycerol-2-phosphate phosphatase (G2PP), EC 3.1.3.19
   Glycerol 2-phosphate + H2O => Glycerol + Phosphate  (cytosol)
   Genes: WP_073211117.1

41. Glycerol-3-phosphate dehydrogenase (NADP) (G3PD2), EC 1.1.1.94
   Glycerol 3-phosphate + Nicotinamide adenine dinucleotide phosphate <=> Dihydroxyacetone phosphate + H+ + Nicotinamide adenine dinucleotide phosphate - reduced  (cytosol)
   Genes: WP_048879784.1

42. Galactarate dehydratase (GALCTD), EC 4.2.1.42
   D-Galactarate => 5-Dehydro-4-deoxy-D-glucarate + H2O  (cytosol)
   Genes: WP_048878283.1

43. 5-dehydro-4-deoxyglucarate aldolase (GLCRAL), EC 4.1.2.20
   5-Dehydro-4-deoxy-D-glucarate => 2-Hydroxy-3-oxopropanoate + Pyruvate  (cytosol)
   Genes: WP_048878944.1 or WP_073211958.1

44. Hydroxypyruvate isomerase (HPYRI), EC 5.3.1.22
   Hydroxypyruvate <=> 2-Hydroxy-3-oxopropanoate  (cytosol)

45. Galactonate dehydratase (GALCTND), EC 4.2.1.6
   D-Galactonate => 2-Dehydro-3-deoxy-D-galactonate + H2O  (cytosol)
   Genes: WP_048877619.1

46. 2-dehydro-3-deoxygalactonokinase (DDGALK), EC 2.7.1.58
   2-Dehydro-3-deoxy-D-galactonate + ATP => 2-Dehydro-3-deoxy-D-galactonate 6-phosphate + ADP + H+  (cytosol)
   Genes: WP_048877618.1

47. Galactokinase (GALKr), EC 2.7.1.6
   ATP + D-Galactose <=> ADP + Alpha-D-Galactose 1-phosphate + H+  (cytosol)

48. UDPglucose--hexose-1-phosphate uridylyltransferase (UGLT), EC 2.7.7.12
   Alpha-D-Galactose 1-phosphate + UDPglucose <=> D-Glucose 1-phosphate + UDPgalactose  (cytosol)

49. UDPglucose 4-epimerase (UDPG4E), EC 5.1.3.2
   UDPglucose <=> UDPgalactose  (cytosol)
   Genes: WP_048877270.1 or WP_048878587.1 or WP_048879732.1 or WP_073211997.1

50. Aldose-1-epimerase (GALM2pp), EC 5.1.3.3
   Beta D-Galactose => D-Galactose  (periplasm)
   Genes: WP_048878997.1

51. Glucuronate isomerase (D-galacturonate) (GUI2), EC 5.3.1.12
   D-Galacturonate <=> D-Tagaturonate  (cytosol)

52. Tagaturonate reductase (TAGURr), EC 1.1.1.58
   D-Altronate + Nicotinamide adenine dinucleotide <=> H+ + Nicotinamide adenine dinucleotide - reduced + D-Tagaturonate  (cytosol)

53. Hydroxypyruvate reductase (NADH) (HPYRRx), EC 1.1.1.81
   H+ + Hydroxypyruvate + Nicotinamide adenine dinucleotide - reduced => (R)-Glycerate + Nicotinamide adenine dinucleotide  (cytosol)
   Genes: WP_048877197.1 or WP_048877950.1 or WP_048879945.1 or WP_048880476.1

54. Hydroxypyruvate reductase (NADPH) (HPYRRy), EC 1.1.1.81
   H+ + Hydroxypyruvate + Nicotinamide adenine dinucleotide phosphate - reduced => (R)-Glycerate + Nicotinamide adenine dinucleotide phosphate  (cytosol)
   Genes: WP_048877197.1 or WP_048879945.1

55. Ketoinositol reductase (INOSR)
   Myo-Inositol + Nicotinamide adenine dinucleotide phosphate <=> H+ + Nicotinamide adenine dinucleotide phosphate - reduced + 2-Inosose  (cytosol)
   Genes: WP_048878891.1 or WP_048878946.1

56. Lactaldehyde dehydrogenase (LCADi), EC 1.2.1.22
   H2O + L-Lactaldehyde + Nicotinamide adenine dinucleotide => 2 H+ + L-Lactate + Nicotinamide adenine dinucleotide - reduced  (cytosol)
   Genes: WP_048877890.1 or WP_048878308.1 or WP_048878767.1 or WP_048878926.1 or WP_048879791.1

57. 2-oxopent-4-enoate hydratase (OP4ENH), EC 4.2.1.80
   H2O + 2-Oxopent-4-enoate => 4-Hydroxy-2-oxopentanoate  (cytosol)

58. 4-hydroxy-2-oxopentanoate aldolase (HOPNTAL), EC 4.1.3.39
   4-Hydroxy-2-oxopentanoate => Acetaldehyde + Pyruvate  (cytosol)

59. Aldehyde dehydrogenase (acetaldehyde, NAD) (ALDD2x), EC 1.2.1.5
   Acetaldehyde + H2O + Nicotinamide adenine dinucleotide => Acetate + 2 H+ + Nicotinamide adenine dinucleotide - reduced  (cytosol)
   Genes: WP_048877890.1 or WP_048877970.1 or WP_048878308.1 or WP_048878767.1 or WP_048879791.1 or WP_048880023.1 or WP_048880112.1 or WP_048880250.1

60. Aldehyde dehydrogenase (acetaldehyde, NADP) (ALDD2y), EC 1.2.1.5
   Acetaldehyde + H2O + Nicotinamide adenine dinucleotide phosphate => Acetate + 2 H+ + Nicotinamide adenine dinucleotide phosphate - reduced  (cytosol)
   Genes: WP_048878308.1

61. Phosphoglycolate phosphatase (PGLYCP), EC 3.1.3.18
   2-Phosphoglycolate + H2O => Glycolate + Phosphate  (cytosol)
   Genes: WP_048877408.1

62. Glycolate oxidase (GLYCTO2)
   Glycolate + Ubiquinone-8 => Glyoxylate + Ubiquinol-8  (cytosol)
   Genes: (WP_048879245.1 and WP_048879246.1) or (WP_048879244.1 and WP_048879245.1 and WP_048879246.1)

63. Glycolate oxidase (GLYCTO3)
   Glycolate + Menaquinone 8 => Glyoxylate + Menaquinol 8  (cytosol)
   Genes: (WP_048879245.1 and WP_048879246.1) or (WP_048879244.1 and WP_048879245.1 and WP_048879246.1)

64. Glycolate oxidase (GLYCTO4)
   2-Demethylmenaquinone 8 + Glycolate => 2-Demethylmenaquinol 8 + Glyoxylate  (cytosol)
   Genes: (WP_048879245.1 and WP_048879246.1) or (WP_048879244.1 and WP_048879245.1 and WP_048879246.1)

65. Phosphomannomutase (PMANM), EC 5.4.2.8
   D-Mannose 1-phosphate <=> D-Mannose 6-phosphate  (cytosol)
   Genes: WP_048880413.1

66. Mannose 6-phosphate phosphatase (MN6PP)
   H2O + D-Mannose 6-phosphate => D-Mannose + Phosphate  (cytosol)
   Genes: WP_048877569.1

67. Hexokinase (D-mannose:ATP) (HEX4), EC 2.7.1.7
   ATP + D-Mannose => ADP + H+ + D-Mannose 6-phosphate  (cytosol)

68. Ribokinase (RBK), EC 2.7.1.15
   ATP + D-Ribose => ADP + H+ + Alpha-D-Ribose 5-phosphate  (cytosol)
   Genes: WP_048877900.1

69. Xylose isomerase (XYLI1), EC 5.3.1.5
   D-Xylose <=> D-Xylulose  (cytosol)

70. Xylulokinase (XYLK), EC 2.7.1.17
   ATP + D-Xylulose => ADP + H+ + D-Xylulose 5-phosphate  (cytosol)
   Genes: WP_048878447.1 or WP_048880317.1

71. L-ribulose-phosphate 4-epimerase (RBP4E), EC 5.1.3.4
   L-Ribulose 5-phosphate <=> D-Xylulose 5-phosphate  (cytosol)
   Genes: WP_048877761.1

72. L-xylulokinase (XYLK2), EC 2.7.1.53
   ATP + L-Xylulose => ADP + H+ + L-Xylulose 5-phosphate  (cytosol)

73. L-xylulose 5-phosphate 3-epimerase (X5PL3E), EC 5.1.3.22
   L-Xylulose 5-phosphate => L-Ribulose 5-phosphate  (cytosol)
   Genes: WP_048877761.1

74. Gamma-glutamyl-gamma aminobutyric acid dehydrogenase (GGGABADr), EC 1.2.1.-
   Gamma-glutamyl-gamma-butyraldehyde + H2O + Nicotinamide adenine dinucleotide phosphate <=> Gamma-glutamyl-gamma aminobutyric acid + 2 H+ + Nicotinamide adenine dinucleotide phosphate - reduced  (cytosol)
   Genes: WP_048879791.1

75. Gamma-glutamyl-gamma-aminobutyric acid hydrolase (GGGABAH), EC 3.5.1.94
   Gamma-glutamyl-gamma aminobutyric acid + H2O => 4-Aminobutanoate + L-Glutamate  (cytosol)
   Genes: WP_048879263.1

76. Gamma glutamyl putrescine synthase (GGPTRCS), EC 6.3.1.11
   ATP + L-Glutamate + Putrescine => ADP + Gamma-glutamyl-putrescine + H+ + Phosphate  (cytosol)
   Genes: WP_048880283.1

77. Gamma glutamyl putrescine oxidase (GGPTRCO)
   Gamma-glutamyl-putrescine + H2O + O2 => Gamma-glutamyl-gamma-butyraldehyde + Hydrogen peroxide + Ammonium  (cytosol)
   Genes: WP_048879231.1